L-leucine biosynthesis in Rhizophagus clarus

Class: Amino-acid biosynthesis. Proteins placed by automatic annotation (unreviewed entries).

Sub-pathway: L-leucine from 3-methyl-2-oxobutanoate
Step 3 of 4: 3-isopropylmalate dehydrogenase (EC 1.1.1.85). Genes: RclHR1_12400002 (A0A2Z6QM61)
  (2R,3S)-3-isopropylmalate + NAD(+) = 4-methyl-2-oxopentanoate + CO2 + NADH [RHEA:32271]

Not placed at a step:
Other members. Genes: RclHR1_16910006 (A0A2Z6RBM8)
